A KEGG organism pathway
Organism: Bifidobacterium angulatum (Prokaryotes > Bacteria > Actinomycetota > Bifidobacterium)
Genes are placed on KEGG's reference pathway by orthology. The organism may not use every step.

Reactions:
* L-Glutamate => L-Glutamyl 5-phosphate. ATP + L-Glutamate <=> ADP + L-Glutamyl 5-phosphate (R00239, EC 2.7.2.11). Catalysed by glutamate 5-kinase: BBAG_0135.
* L-Glutamyl 5-phosphate => L-Glutamate 5-semialdehyde. L-Glutamate 5-semialdehyde + Orthophosphate + NADP+ <=> L-Glutamyl 5-phosphate + NADPH + H+ (R03313, EC 1.2.1.41). Catalysed by glutamate-5-semialdehyde dehydrogenase: BBAG_1076.

Name of this pathway: Carbapenem biosynthesis - Bifidobacterium angulatum
KEGG pathway bang00332
Class: Metabolism > Biosynthesis of other secondary metabolites

Carbapenems are broad-spectrum beta-lactam antibiotics, which are often considered as the antibiotics of last resort. A naturally occurring carbapenem, thienamycin, was first discovered in Streptomyces cattleya. This diagram shows how a simple carbapenem, carbapenem-3-carboxylate, is synthesized from malonyl-CoA and pyrroline-5-carboxylate. For structurally complex carbapenems, such as thienamycin, olivanic acid, epi-thienamycin and carbapenems of the OA-6129 group, uncertainty remains about the mechanism and timing for the inversion of the C-5 carbapenam bridgehead, the desaturation of the C-2/C-3 bond and the attachment of the C-2 and C-6 side chains.
